A KEGG organism pathway
Organism: Acidovorax temperans (Prokaryotes > Bacteria > Betaproteobacteria > Acidovorax)
Genes are placed on KEGG's reference pathway by orthology. The organism may not use every step.

Interactions and regulation (reference wiring, genes placed by orthology):
  PQV96_16865 [qseC] activates PQV96_16860 [qseB], PQV96_09350 [kdpE] and PQV96_15615 [glrR] by phosphorylation.
  PQV96_16860 [qseB] induces expression of flhD/PQV96_06740 [flhD] and flhC/PQV96_06735 [flhC].
  PQV96_15605 [glrK] activates PQV96_15615 [glrR] by phosphorylation.

Genes:
  hfq (PQV96_05220): RNA chaperone Hfq [K03666]
  trpE (PQV96_01660): anthranilate synthase component I [K01657; EC 4.1.3.27]
  PQV96_01670: aminodeoxychorismate/anthranilate synthase component II [K01658; EC 4.1.3.27]
  PQV96_04140: 3-deoxy-7-phosphoheptulonate synthase [K01626; EC 2.5.1.54]
  PQV96_20955: 3-deoxy-7-phosphoheptulonate synthase [K01626; EC 2.5.1.54]
  PQV96_16865: histidine kinase dimerization/phospho-acceptor domain-containing protein [K07645; EC 2.7.13.3]
  PQV96_16860: winged helix-turn-helix domain-containing protein [K07666]
  PQV96_15605: HAMP domain-containing sensor histidine kinase [K07711; EC 2.7.13.3]
  PQV96_15615: sigma 54-interacting transcriptional regulator [K07715]
  PQV96_06740: hypothetical protein [K02403]
  flhD (PQV96_13130): flagellar transcriptional regulator FlhD [K02403]
  PQV96_06735: FlhC family transcriptional regulator [K02402]
  flhC (PQV96_13135): flagellar transcriptional regulator FlhC [K02402]
  PQV96_09350: response regulator [K07667]
  trbB (PQV96_13535): P-type conjugative transfer ATPase TrbB [K20527; EC 7.4.2.8]
  trbB (PQV96_18635): P-type conjugative transfer ATPase TrbB [K20527; EC 7.4.2.8]
  PQV96_13540: TrbC/VirB2 family protein [K20528]
  PQV96_18630: TrbC/VirB2 family protein [K20528]
  PQV96_13545: VirB3 family type IV secretion system protein [K20529]
  PQV96_18625: VirB3 family type IV secretion system protein [K20529]
  trbE (PQV96_13550): conjugal transfer protein TrbE [K20530; EC 7.4.2.8]
  trbE (PQV96_18620): conjugal transfer protein TrbE [K20530; EC 7.4.2.8]
  trbJ (PQV96_13555): P-type conjugative transfer protein TrbJ [K20266]
  trbJ (PQV96_18615): P-type conjugative transfer protein TrbJ [K20266]
  trbL (PQV96_13565): P-type conjugative transfer protein TrbL [K07344]
  trbL (PQV96_18605): P-type conjugative transfer protein TrbL [K07344]
  trbF (PQV96_13570): conjugal transfer protein TrbF [K20531]
  trbF (PQV96_18600): conjugal transfer protein TrbF [K20531]
  trbG (PQV96_13575): P-type conjugative transfer protein TrbG [K20532]
  trbG (PQV96_18595): P-type conjugative transfer protein TrbG [K20532]
  PQV96_13580: TrbI/VirB10 family protein [K20533]
  PQV96_18590: TrbI/VirB10 family protein [K20533]
  PQV96_02575: ABC transporter substrate-binding protein [K01999]
  PQV96_02765: ABC transporter substrate-binding protein [K01999]
  PQV96_07595: ABC transporter substrate-binding protein [K01999]
  PQV96_07780: substrate-binding domain-containing protein [K01999]
  PQV96_09280: branched-chain amino acid ABC transporter substrate-binding protein [K01999]
  PQV96_10180: branched-chain amino acid ABC transporter substrate-binding protein [K01999]
  PQV96_11905: branched-chain amino acid ABC transporter substrate-binding protein [K01999]
  PQV96_12620: branched-chain amino acid ABC transporter substrate-binding protein [K01999]
  PQV96_12655: branched-chain amino acid ABC transporter substrate-binding protein [K01999]
  PQV96_15535: ABC transporter substrate-binding protein [K01999]
  PQV96_18225: ABC transporter substrate-binding protein [K01999]
  PQV96_19525: branched-chain amino acid ABC transporter substrate-binding protein [K01999]
  PQV96_20180: ABC transporter substrate-binding protein [K01999]
  PQV96_21470: ABC transporter substrate-binding protein [K01999]
  PQV96_07600: branched-chain amino acid ABC transporter permease [K01997]
  PQV96_07795: branched-chain amino acid ABC transporter permease [K01997]
  PQV96_11900: branched-chain amino acid ABC transporter permease [K01997]
  PQV96_14560: branched-chain amino acid ABC transporter permease [K01997]
  PQV96_15530: branched-chain amino acid ABC transporter permease [K01997]
  PQV96_18215: branched-chain amino acid ABC transporter permease [K01997]
  PQV96_20175: ABC transporter permease [K01997]
  PQV96_21465: branched-chain amino acid ABC transporter permease [K01997]
  PQV96_07605: branched-chain amino acid ABC transporter permease [K01998]
  PQV96_07800: branched-chain amino acid ABC transporter permease [K01998]
  PQV96_11895: branched-chain amino acid ABC transporter permease [K01998]
  PQV96_14555: ABC transporter ATP-binding protein [K01998]
  PQV96_15525: branched-chain amino acid ABC transporter permease [K01998]
  PQV96_18220: branched-chain amino acid ABC transporter permease [K01998]
  PQV96_21460: branched-chain amino acid ABC transporter ATP-binding protein/permease [K01995]
  PQV96_07610: ABC transporter ATP-binding protein [K01995]
  PQV96_07785: ABC transporter ATP-binding protein [K01995]
  PQV96_11890: ABC transporter ATP-binding protein [K01995]
  PQV96_14550: ABC transporter ATP-binding protein [K01995]
  PQV96_15545: ABC transporter ATP-binding protein [K01995]
  PQV96_18210: ABC transporter ATP-binding protein [K01995]
  PQV96_20170: ABC transporter ATP-binding protein [K01995]
  PQV96_07615: ABC transporter ATP-binding protein [K01996]
  PQV96_07790: ABC transporter ATP-binding protein [K01996]
  PQV96_11885: ABC transporter ATP-binding protein [K01996]
  PQV96_14545: ABC transporter ATP-binding protein [K01996]
  PQV96_15540: ABC transporter ATP-binding protein [K01996]
  PQV96_18230: ABC transporter ATP-binding protein [K01996]
  PQV96_20165: ABC transporter ATP-binding protein [K01996]
  PQV96_21455: ABC transporter ATP-binding protein [K01996]
  PQV96_01220: long-chain-fatty-acid--CoA ligase [K01897; EC 6.2.1.3]
  PQV96_06915: AMP-binding protein [K01897; EC 6.2.1.3]
  PQV96_17820: AMP-binding protein [K01897; EC 6.2.1.3]
  PQV96_18205: AMP-binding protein [K01897; EC 6.2.1.3]
  PQV96_09640: Crp/Fnr family transcriptional regulator [K10914]
  PQV96_10340: Crp/Fnr family transcriptional regulator [K10914]
  PQV96_14585: Crp/Fnr family transcriptional regulator [K10914]
  PQV96_18200: Crp/Fnr family transcriptional regulator [K10914]
  ribD (PQV96_04455): bifunctional diaminohydroxyphosphoribosylaminopyrimidine deaminase/5-amino-6-(5-phosphoribosylamino)uracil reductase RibD [K11752; EC 3.5.4.26, 1.1.1.193]
  PQV96_12920: efflux transporter outer membrane subunit [K18139]
  PQV96_18965: efflux transporter outer membrane subunit [K18139]
  PQV96_15095: ABC transporter substrate-binding protein [K02035]
  PQV96_17030: ABC transporter substrate-binding protein [K02035]
  PQV96_17045: ABC transporter substrate-binding protein [K02035]
  PQV96_19690: ABC transporter substrate-binding protein [K02035]
  PQV96_20645: ABC transporter substrate-binding protein [K02035]
  PQV96_15075: ABC transporter permease [K02033]
  PQV96_17040: ABC transporter permease [K02033]
  PQV96_15080: ABC transporter permease [K02034]
  PQV96_17025: ABC transporter permease [K02034]
  PQV96_15085: ABC transporter ATP-binding protein [K02031]
  PQV96_17020: ABC transporter ATP-binding protein [K02031]
  PQV96_15090: ATP-binding cassette domain-containing protein [K02032]
  PQV96_17015: dipeptide ABC transporter ATP-binding protein [K02032]
  yidC (PQV96_00025): membrane protein insertase YidC [K03217]
  secE (PQV96_18915): preprotein translocase subunit SecE [K03073]
  secG (PQV96_04520): preprotein translocase subunit SecG [K03075]
  secY (PQV96_01885): preprotein translocase subunit SecY [K03076]
  yajC (PQV96_00455): preprotein translocase subunit YajC [K03210]
  secA (PQV96_16535): preprotein translocase subunit SecA [K03070; EC 7.4.2.8]
  ftsY (PQV96_15425): signal recognition particle-docking protein FtsY [K03110]
  secB (PQV96_15375): protein-export chaperone SecB [K03071]
  ffh (PQV96_04385): signal recognition particle protein [K03106; EC 3.6.5.4]
  PQV96_00035: cyclic nucleotide-binding domain-containing protein
  PQV96_18535: cyclic nucleotide-binding domain-containing protein

Name of this pathway: Quorum sensing - Acidovorax temperans
KEGG pathway atem02024
Class: Cellular Processes > Cellular community - prokaryotes
